UMP biosynthesis via de novo pathway in Camellia sinensis var. sinensis

Class: Pyrimidine metabolism. Proteins placed by automatic annotation (unreviewed entries).

Sub-pathway: (S)-dihydroorotate from bicarbonate
Step 1 of 3: carbamoyl-phosphate synthase (ammonia) (EC 6.3.4.16). Genes: TEA_019325 (A0A4S4ER10), TEA_018540 (A0A4S4EWX1)
  hydrogencarbonate + NH4(+) + 2 ATP = carbamoyl phosphate + 2 ADP + phosphate + 2 H(+) [RHEA:18029]
Step 2 of 3: aspartate carbamoyltransferase (EC 2.1.3.2). Genes: TEA_000100 (A0A4S4E3N5)
  carbamoyl phosphate + L-aspartate = N-carbamoyl-L-aspartate + phosphate + H(+) [RHEA:20013]

Sub-pathway: orotate from (S)-dihydroorotate (quinone route)
Step 1 of 1: dihydroorotate dehydrogenase (quinone) (EC 1.3.5.2). Genes: TEA_018508 (A0A4S4E5X1)
  (S)-dihydroorotate + a quinone = orotate + a quinol [RHEA:30187]

Sub-pathway: UMP from orotate
Step 2 of 2: orotidine-5'-phosphate decarboxylase (EC 4.1.1.23); orotate phosphoribosyltransferase (EC 2.4.2.10). Genes: TEA_026454 (A0A4S4CXF9)
  orotidine 5'-phosphate + H(+) = UMP + CO2 [RHEA:11596]
  orotidine 5'-phosphate + diphosphate = orotate + 5-phospho-alpha-D-ribose 1-diphosphate [RHEA:10380]

Not placed at a step:
Other members. Genes: TEA_003844 (A0A4S4EUY7), TEA_003841 (A0A4V3WQL3)
